Prephenate biosynthesis in Thermoanaerobaculum aquaticum

Class: Metabolic intermediate biosynthesis. Proteins placed by automatic annotation (unreviewed entries).

Sub-pathway: prephenate from chorismate
Step 1 of 1: chorismate mutase (EC 5.4.99.5); prephenate dehydratase (EC 4.2.1.51). Genes: EG19_00480 (A0A062XZY9)
  chorismate = prephenate [RHEA:13897]
  prephenate + H(+) = 3-phenylpyruvate + CO2 + H2O [RHEA:21648]
